Pathway: Caprolactam degradation - Parasedimentitalea marina
KEGG pathway sedi00930
Organism: Parasedimentitalea marina (Prokaryotes > Bacteria > Alphaproteobacteria > Parasedimentitalea)
Genes are placed on KEGG's reference pathway by orthology. The organism may not use every step.
Class: Metabolism > Xenobiotics biodegradation and metabolism

[Reactions]
* epsilon-Caprolactone => 6-Hydroxyhexanoic acid. epsilon-Caprolactone + H2O <=> 6-Hydroxyhexanoic acid (R03751, EC 3.1.1.17). Catalysed by gluconolactonase: EBB79_14905.
* 5-Carboxy-2-pentenoyl-CoA => (3S)-3-Hydroxyadipyl-CoA. 5-Carboxy-2-pentenoyl-CoA + H2O <=> (3S)-3-Hydroxyadipyl-CoA (R06942, EC 4.2.1.17). Catalysed by 3-hydroxyacyl-CoA dehydrogenase / enoyl-CoA hydratase / 3-hydroxybutyryl-CoA epimerase: EBB79_07425.
* (3S)-3-Hydroxyadipyl-CoA => 3-Oxoadipyl-CoA. (3S)-3-Hydroxyadipyl-CoA + NAD+ <=> 3-Oxoadipyl-CoA + NADH + H+ (R06941, EC 1.1.1.35). Catalysed by 3-hydroxyacyl-CoA dehydrogenase / enoyl-CoA hydratase / 3-hydroxybutyryl-CoA epimerase: EBB79_07425.
* Cyclohexane => Cyclohexanol. Cyclohexane + Oxygen + NADH + H+ <=> Cyclohexanol + NAD+ + H2O (R06945, EC 1.14.15.3). Catalysed by alkane 1-monooxygenase: EBB79_19660.
